Organism: Penicillium camemberti FM 013. Proteins placed by automatic annotation (unreviewed entries).

Sub-pathway: 5-amino-1-(5-phospho-D-ribosyl)imidazole from N(2)-formyl-N(1)-(5-phospho-D-ribosyl)glycinamide
Step 1 of 2: phosphoribosylformylglycinamidine synthase (EC 6.3.5.3). Genes: PCAMFM013_S015g000073 (A0A0G4PGT6)
  N(2)-formyl-N(1)-(5-phospho-beta-D-ribosyl)glycinamide + L-glutamine + ATP + H2O = 2-formamido-N(1)-(5-O-phospho-beta-D-ribosyl)acetamidine + L-glutamate + ADP + phosphate + H(+) [RHEA:17129]
Step 2 of 2: phosphoribosylformylglycinamidine cyclo-ligase (EC 6.3.3.1); phosphoribosylamine--glycine ligase (EC 6.3.4.13). Genes: PCAMFM013_S006g000455 (A0A0G4P6G8)
  2-formamido-N(1)-(5-O-phospho-beta-D-ribosyl)acetamidine + ATP = 5-amino-1-(5-phospho-beta-D-ribosyl)imidazole + ADP + phosphate + H(+) [RHEA:23032]
  5-phospho-beta-D-ribosylamine + glycine + ATP = N(1)-(5-phospho-beta-D-ribosyl)glycinamide + ADP + phosphate + H(+) [RHEA:17453]

Sub-pathway: 5-amino-1-(5-phospho-D-ribosyl)imidazole-4-carboxylate from 5-amino-1-(5-phospho-D-ribosyl)imidazole (carboxylase route)
Step 1 of 1: phosphoribosylaminoimidazole carboxylase (EC 4.1.1.21). Genes: PCAMFM013_S011g000028 (A0A0G4PCQ1)
  5-amino-1-(5-phospho-D-ribosyl)imidazole-4-carboxylate + H(+) = 5-amino-1-(5-phospho-beta-D-ribosyl)imidazole + CO2 [RHEA:10792]

Sub-pathway: 5-amino-1-(5-phospho-D-ribosyl)imidazole-4-carboxamide from 5-amino-1-(5-phospho-D-ribosyl)imidazole-4-carboxylate
Step 2 of 2: adenylosuccinate lyase (EC 4.3.2.2). Genes: PCAMFM013_S006g000129 (A0A0G4P5N6)
  (2S)-2-[5-amino-1-(5-phospho-beta-D-ribosyl)imidazole-4-carboxamido]succinate = 5-amino-1-(5-phospho-beta-D-ribosyl)imidazole-4-carboxamide + fumarate [RHEA:23920]
  N(6)-(1,2-dicarboxyethyl)-AMP = fumarate + AMP [RHEA:16853]

Sub-pathway: IMP from 5-formamido-1-(5-phospho-D-ribosyl)imidazole-4-carboxamide
Step 1 of 1: IMP cyclohydrolase (EC 3.5.4.10); phosphoribosylaminoimidazolecarboxamide formyltransferase (EC 2.1.2.3). Genes: PCAMFM013_S002g000532 (A0A0G4NX14)
  IMP + H2O = 5-formamido-1-(5-phospho-D-ribosyl)imidazole-4-carboxamide [RHEA:18445]
  (6R)-10-formyltetrahydrofolate + 5-amino-1-(5-phospho-beta-D-ribosyl)imidazole-4-carboxamide = 5-formamido-1-(5-phospho-D-ribosyl)imidazole-4-carboxamide + (6S)-5,6,7,8-tetrahydrofolate [RHEA:22192]

Sub-pathway: N(1)-(5-phospho-D-ribosyl)glycinamide from 5-phospho-alpha-D-ribose 1-diphosphate
Step 1 of 2: amidophosphoribosyltransferase (EC 2.4.2.14). Genes: PCAMFM013_S006g000251 (A0A0G4P5W9)
  5-phospho-beta-D-ribosylamine + L-glutamate + diphosphate = 5-phospho-alpha-D-ribose 1-diphosphate + L-glutamine + H2O [RHEA:14905]

Not placed at a step:
Other members. Genes: PCAMFM013_S004g000134 (A0A0G4P1N3)

Pathway: IMP biosynthesis via de novo pathway (purine metabolism) in Penicillium camemberti FM 013.
